TRNA-queuosine biosynthesis in Siminovitchia acidinfaciens

Class: tRNA modification. Proteins placed by automatic annotation (unreviewed entries).

Member: preQ1 synthase (EC 1.7.1.13). Genes: queF (D4T97_016775, A0A429XVR9)
  7-aminomethyl-7-carbaguanine + 2 NADP(+) = 7-cyano-7-carbaguanine + 2 NADPH + 3 H(+) [RHEA:13409]
Member: tRNA-guanosine(34) preQ1 transglycosylase (EC 2.4.2.29). Genes: tgt (D4T97_004405, A0A429Y3R5)
  7-aminomethyl-7-carbaguanine + guanosine(34) in tRNA = 7-aminomethyl-7-carbaguanosine(34) in tRNA + guanine [RHEA:24104]
Member: S-adenosylmethionine:tRNA ribosyltransferase-isomerase (EC 2.4.99.17). Genes: queA (D4T97_004410, A0A429Y3Q4)
  7-aminomethyl-7-carbaguanosine(34) in tRNA + S-adenosyl-L-methionine = epoxyqueuosine(34) in tRNA + adenine + L-methionine + 2 H(+) [RHEA:32155]
Member: epoxyqueuosine reductase (EC 1.17.99.6). Genes: queG (D4T97_007485, A0A429Y1Q2)
  epoxyqueuosine(34) in tRNA + AH2 = queuosine(34) in tRNA + A + H2O [RHEA:32159]
